# Porphyrin metabolism - Galleria mellonella (greater wax moth)
KEGG pathway gmw00860
Organism: Galleria mellonella (greater wax moth) (Eukaryotes > Animals > Insects > Lepidoptera)
Derived from the reference map by orthology, which does not show that the pathway is active here.
Only part of this genome's gene assignments is listed here.
Class: Metabolism > Metabolism of cofactors and vitamins

Porphyrins are a group of chemical compounds with the backbone ring structure consisting of four linked pyrrole units. Metal complexes of porphyrins, as well as those of corrinoids with the one-carbon shorter ring structure, play important biological roles. They include iron-containing heme, magnesium-containing chlorophyll, nickel-containing coenzyme F430 and cobalt-containing cobamide (such as vitamin B12 coenzyme) as shown in this map.

Heme biosynthesis, animals and fungi, glycine => heme (module M00868, complete in this genome):
(1) Glycine => 5-Aminolevulinate. Succinyl-CoA + Glycine <=> 5-Aminolevulinate + CoA + CO2 (R00830, EC 2.3.1.37). Catalysed by 5-aminolevulinate synthase: Alas (113515355).
(2) 5-Aminolevulinate => Porphobilinogen. 2 5-Aminolevulinate <=> Porphobilinogen + 2 H2O (R00036, EC 4.2.1.24). Catalysed by porphobilinogen synthase: 113523105.
(3) Porphobilinogen => Hydroxymethylbilane. 4 Porphobilinogen + H2O <=> Hydroxymethylbilane + 4 Ammonia (R00084, EC 2.5.1.61). Catalysed by hydroxymethylbilane synthase: l(3)02640 (113523187).
(4) Hydroxymethylbilane => Uroporphyrinogen III. Hydroxymethylbilane <=> Uroporphyrinogen III + H2O (R03165, EC 4.2.1.75). Catalysed by uroporphyrinogen-III synthase: Uros1 (113521889).
(5) Uroporphyrinogen III => Coproporphyrinogen III. Uroporphyrinogen III <=> Coproporphyrinogen III + 4 CO2 (R03197, EC 4.1.1.37). Catalysed by uroporphyrinogen decarboxylase: Urod (113523386).
(6) Coproporphyrinogen III => Protoporphyrinogen IX. Coproporphyrinogen III + Oxygen <=> Protoporphyrinogen IX + 2 CO2 + 2 H2O (R03220, EC 1.3.3.3). Catalysed by coproporphyrinogen III oxidase: Coprox (113509729).
(7) Protoporphyrinogen IX => Protoporphyrin. Protoporphyrinogen IX + 3 Oxygen <=> Protoporphyrin + 3 Hydrogen peroxide (R03222, EC 1.3.3.4). Catalysed by protoporphyrinogen/coproporphyrinogen III oxidase: Ppox (113522884).
(8) Protoporphyrin => Heme. Reaction R00310.

Further reactions:
* L-Glutamate => L-Glutamyl-tRNA(Glu). tRNA(Glu) + L-Glutamate + ATP <=> L-Glutamyl-tRNA(Glu) + Diphosphate + AMP (R05578, EC 6.1.1.17). Catalysed by glutamyl-tRNA synthetase: GluRS-m (113523073); bifunctional glutamyl/prolyl-tRNA synthetase: GluProRS (113510506).
* Coproporphyrinogen III => Coproporphyrin III. Coproporphyrinogen III + 3 Oxygen <=> Coproporphyrin III + 3 Hydrogen peroxide (R04178, EC 1.3.3.15). Catalysed by protoporphyrinogen/coproporphyrinogen III oxidase: Ppox.
* Uroporphyrinogen I => Coproporphyrinogen I. Uroporphyrinogen I <=> Coproporphyrinogen I + 4 CO2 (R04972, EC 4.1.1.37). Catalysed by uroporphyrinogen decarboxylase: Urod.
* Fe2+ => Fe3+. Oxygen + 4 Fe2+ + 4 H+ <=> 4 Fe3+ + 2 H2O (R00078, EC 1.16.3.1). Catalysed by ferritin heavy chain: Fer1HCH (113510018); frataxin: fh (128201861).
* Biliverdin => Bilirubin. Bilirubin + NAD+ <=> Biliverdin + NADH + H+ (R02391, EC 1.3.1.24). Catalysed by biliverdin reductase / flavin reductase: 113512708.
* Bilirubin => Bilirubin beta-diglucuronide. 2 UDP-glucuronate + Bilirubin <=> 2 UDP + Bilirubin beta-diglucuronide (R02389, EC 2.4.1.17). Catalysed by glucuronosyltransferase: 113513682, 113520190, 113520193, UGT44A1 (113522413), 116413767.
* Bilirubin beta-diglucuronide => D-Urobilinogen. Bilirubin beta-diglucuronide + 2 H2O + 3 Reduced acceptor <=> D-Urobilinogen + 2 D-Glucuronate + 3 Acceptor (R04979, EC 3.2.1.31). Catalysed by beta-glucuronidase: 128201176.
* Biliverdin => Bilirubin. Bilirubin + NADP+ <=> Biliverdin + NADPH + H+ (R02393, EC 1.3.1.24). Catalysed by biliverdin reductase / flavin reductase: 113512708.
* Heme => Cytochrome c. Cytochrome c <=> Apocytochrome c + Heme (R02480, EC 4.4.1.17). Catalysed by cytochrome c heme-lyase: Cchl (113511931).
* Heme => Heme O. Heme + H2O + trans,trans-Farnesyl diphosphate <=> Heme O + Diphosphate (R07411, EC 2.5.1.141). Catalysed by heme o synthase: Cox10 (113517640).
* Heme O => Heme A. Heme O + H2O + 2 Acceptor <=> Heme A + 2 Reduced acceptor (R07412, EC 1.17.99.9). Catalysed by heme a synthase: 113522006.

Modules complete in this genome:
* Heme biosynthesis, animals and fungi, glycine => heme (M00868)
